Isopentenyl diphosphate biosynthesis via DXP pathway in Levilactobacillus parabrevis ATCC 53295

Class: Isoprenoid biosynthesis. Proteins placed by automatic annotation (unreviewed entries).

Sub-pathway: isopentenyl diphosphate from 1-deoxy-D-xylulose 5-phosphate
Step 3 of 6: 4-(cytidine 5'-diphospho)-2-C-methyl-D-erythritol kinase (EC 2.7.1.148). Genes: ispE (FD07_GL000387, A0A0R1H319)
  4-CDP-2-C-methyl-D-erythritol + ATP = 4-CDP-2-C-methyl-D-erythritol 2-phosphate + ADP + H(+) [RHEA:18437]
